Tetrahydrofolate biosynthesis in Alcaligenes pakistanensis

Class: Cofactor biosynthesis. Proteins placed by automatic annotation (unreviewed entries).

Sub-pathway: 2-amino-4-hydroxy-6-hydroxymethyl-7,8-dihydropteridine diphosphate from 7,8-dihydroneopterin triphosphate
Step 3 of 4: dihydroneopterin aldolase (EC 4.1.2.25). Genes: folB (GCM10010096_22240, A0A8H9IM68)
  7,8-dihydroneopterin = 6-hydroxymethyl-7,8-dihydropterin + glycolaldehyde [RHEA:10540]

Sub-pathway: 7,8-dihydrofolate from 2-amino-4-hydroxy-6-hydroxymethyl-7,8-dihydropteridine diphosphate and 4-aminobenzoate
Step 2 of 2: tetrahydrofolate synthase (EC 6.3.2.17); dihydrofolate synthase (EC 6.3.2.12). Genes: folC (GCM10010096_01740, A0A8H9IJ28)
  (6S)-5,6,7,8-tetrahydrofolyl-(gamma-L-Glu)(n) + L-glutamate + ATP = (6S)-5,6,7,8-tetrahydrofolyl-(gamma-L-Glu)(n+1) + ADP + phosphate + H(+) [RHEA:10580]
  7,8-dihydropteroate + L-glutamate + ATP = 7,8-dihydrofolate + ADP + phosphate + H(+) [RHEA:23584]
  10-formyltetrahydrofolyl-(gamma-L-Glu)(n) + L-glutamate + ATP = 10-formyltetrahydrofolyl-(gamma-L-Glu)(n+1) + ADP + phosphate + H(+) [RHEA:51904]
  (6R)-5,10-methylenetetrahydrofolyl-(gamma-L-Glu)(n) + L-glutamate + ATP = (6R)-5,10-methylenetetrahydrofolyl-(gamma-L-Glu)(n+1) + ADP + phosphate + H(+) [RHEA:51912]

Sub-pathway: 5,6,7,8-tetrahydrofolate from 7,8-dihydrofolate
Step 1 of 1: dihydrofolate reductase (EC 1.5.1.3). Genes: folA (GCM10010096_12800, A0A8H9INQ7)
  (6S)-5,6,7,8-tetrahydrofolate + NADP(+) = 7,8-dihydrofolate + NADPH + H(+) [RHEA:15009]

Not placed at a step:
Other members. Genes: folK (GCM10010096_15300, A0A8H9M7C2)
